A KEGG organism pathway
Organism: Staphylococcus pseudintermedius HKU10-03 (Prokaryotes > Bacteria > Bacilli > Staphylococcus)
Projected from a reference pathway through KEGG orthologs, so not all of it need apply to this organism.

Reactions
- D-Glucose 1-phosphate => UDP-glucose. UTP + D-Glucose 1-phosphate <=> Diphosphate + UDP-glucose (R00289, EC 2.7.7.9). Catalysed by UTP--glucose-1-phosphate uridylyltransferase: SPSINT_2251.
- D-Glucose 1-phosphate <=> D-Glucose 6-phosphate (R08639, EC 5.4.2.2). Catalysed by phosphoglucomutase: SPSINT_0751.
- D-Glucose => D-Glucose 6-phosphate. ATP + D-Glucose <=> ADP + D-Glucose 6-phosphate (R00299, EC 2.7.1.2). Catalysed by glucokinase: SPSINT_1305.
- D-Glucose 6-phosphate <=> D-Fructose 6-phosphate (R00771, EC 5.3.1.9). Catalysed by glucose-6-phosphate isomerase: SPSINT_0649.
- alpha,alpha'-Trehalose 6-phosphate => D-Glucose + D-Glucose 6-phosphate. H2O + alpha,alpha'-Trehalose 6-phosphate <=> D-Glucose + D-Glucose 6-phosphate (R00837, EC 3.2.1.122, 3.2.1.93). Catalysed by trehalose-6-phosphate hydrolase: SPSINT_0137; maltose-6'-phosphate glucosidase: SPSINT_0094.
- alpha,alpha-Trehalose => alpha,alpha'-Trehalose 6-phosphate. alpha,alpha-Trehalose + Protein N(pi)-phospho-L-histidine <=> alpha,alpha'-Trehalose 6-phosphate + Protein histidine (R02780, EC 2.7.1.201). Catalysed by sugar PTS system EIIA component: SPSINT_1134; trehalose PTS system EIIBC or EIIBCA component: SPSINT_0136.
- 6-Phospho-beta-D-glucosyl-(1,4)-D-glucose => D-Glucose 6-phosphate + D-Glucose. 6-Phospho-beta-D-glucosyl-(1,4)-D-glucose + H2O <=> D-Glucose + D-Glucose 6-phosphate (R00839, EC 3.2.1.86). Catalysed by 6-phospho-beta-glucosidase: SPSINT_2413.
- Maltose => D-Glucose. Maltose + H2O <=> 2 D-Glucose (R00028, EC 3.2.1.20). Catalysed by alpha-glucosidase: SPSINT_2377.
- Maltose => Maltose 6'-phosphate. Protein N(pi)-phospho-L-histidine + Maltose <=> Protein histidine + Maltose 6'-phosphate (R04111, EC 2.7.1.208). Catalysed by alpha-glucoside PTS system EIICB component: SPSINT_0093; sugar PTS system EIIA component: SPSINT_1134; maltose/glucose PTS system EIICB component: SPSINT_0246.
- Maltose 6'-phosphate => D-Glucose + D-Glucose 6-phosphate. H2O + Maltose 6'-phosphate <=> D-Glucose + D-Glucose 6-phosphate (R00838, EC 3.2.1.122). Catalysed by maltose-6'-phosphate glucosidase: SPSINT_0094.
- Sucrose => D-Glucose + D-Fructose. Sucrose + H2O <=> D-Fructose + D-Glucose (R00801, EC 3.2.1.20, 3.2.1.26). Catalysed by alpha-glucosidase: SPSINT_2377; beta-fructofuranosidase: SPSINT_1705.
- D-Fructose => D-Fructose 6-phosphate. ATP + D-Fructose <=> ADP + D-Fructose 6-phosphate (R00760, EC 2.7.1.4). Catalysed by fructokinase: SPSINT_1704.
- Sucrose => Sucrose 6-phosphate. Sucrose + Protein N(pi)-phospho-L-histidine <=> Sucrose 6-phosphate + Protein histidine (R00811, EC 2.7.1.211). Catalysed by sucrose PTS system EIIBCA or EIIBC component: SPSINT_2052.
- Sucrose 6-phosphate => D-Fructose + D-Glucose 6-phosphate. Sucrose 6-phosphate + H2O <=> D-Fructose + D-Glucose 6-phosphate (R03921, EC 3.2.1.26). Catalysed by beta-fructofuranosidase: SPSINT_1705.

Name of this pathway: Starch and sucrose metabolism - Staphylococcus pseudintermedius HKU10-03
KEGG pathway ssd00500
Class: Metabolism > Carbohydrate metabolism
